Glyoxylate cycle in Fulvimarina endophytica

Class: Carbohydrate metabolism. Proteins placed by automatic annotation (unreviewed entries).

Sub-pathway: (S)-malate from isocitrate
Step 2 of 2: malate synthase (EC 2.3.3.9). Genes: glcB (DYI37_04245, A0A371X8H1)
  glyoxylate + acetyl-CoA + H2O = (S)-malate + CoA + H(+) [RHEA:18181]
